Organism: Pseudonocardia kunmingensis. Proteins placed by automatic annotation (unreviewed entries).

Sub-pathway: (S)-allantoin from urate
Step 1 of 3: factor independent urate hydroxylase (EC 1.7.3.3). Genes: FB558_8329 (A0A543CXL5), FB558_7331 (A0A543D4Z6)
  urate + O2 + H2O = 5-hydroxyisourate + H2O2 [RHEA:21368]

Not placed at a step:
Other members. Genes: FB558_7334 (A0A543D4N8)

Pathway: urate degradation (purine metabolism) in Pseudonocardia kunmingensis.
